Regulon: GSVIVG01029265001 targets
Species: Vitis vinifera
Database: PlantRegMap
Method: promoter scan with the factor's binding motif, no further support

Genes with the motif in their promoter (334):
GSVIVG01000124001, GSVIVG01000229001, GSVIVG01000395001, GSVIVG01000477001, GSVIVG01000792001, GSVIVG01000812001, GSVIVG01000924001, GSVIVG01000981001, GSVIVG01001005001, GSVIVG01001019001, GSVIVG01001231001, GSVIVG01001687001, GSVIVG01001931001, GSVIVG01002204001, GSVIVG01002342001, GSVIVG01002801001, GSVIVG01002826001, GSVIVG01003256001, GSVIVG01003495001, GSVIVG01003504001, GSVIVG01003648001, GSVIVG01003713001, GSVIVG01003719001, GSVIVG01003854001, GSVIVG01004809001,
GSVIVG01004910001, GSVIVG01005219001, GSVIVG01005249001, GSVIVG01005379001, GSVIVG01005579001, GSVIVG01005612001, GSVIVG01005739001, GSVIVG01005870001, GSVIVG01005917001, GSVIVG01006037001, GSVIVG01006127001, GSVIVG01007064001, GSVIVG01007208001, GSVIVG01007263001, GSVIVG01007268001, GSVIVG01007422001, GSVIVG01007613001, GSVIVG01007624001, GSVIVG01007814001, GSVIVG01008086001, GSVIVG01008141001, GSVIVG01008209001, GSVIVG01008226001, GSVIVG01008246001, GSVIVG01008328001,
GSVIVG01008446001, GSVIVG01008539001, GSVIVG01008540001, GSVIVG01008541001, GSVIVG01008570001, GSVIVG01008585001, GSVIVG01008586001, GSVIVG01008608001, GSVIVG01008766001, GSVIVG01008796001, GSVIVG01008896001, GSVIVG01008915001, GSVIVG01009035001, GSVIVG01009038001, GSVIVG01009107001, GSVIVG01009428001, GSVIVG01009549001, GSVIVG01009550001, GSVIVG01009551001, GSVIVG01009584001, GSVIVG01009641001, GSVIVG01009752001, GSVIVG01009921001, GSVIVG01009927001, GSVIVG01010007001,
GSVIVG01010102001, GSVIVG01010169001, GSVIVG01010604001, GSVIVG01010607001, GSVIVG01010635001, GSVIVG01010788001, GSVIVG01010827001, GSVIVG01011036001, GSVIVG01011090001, GSVIVG01011140001, GSVIVG01011343001, GSVIVG01011403001, GSVIVG01011579001, GSVIVG01011586001, GSVIVG01011607001, GSVIVG01011621001, GSVIVG01011637001, GSVIVG01011747001, GSVIVG01011757001, GSVIVG01011951001, GSVIVG01012220001, GSVIVG01012356001, GSVIVG01012511001, GSVIVG01012618001, GSVIVG01012664001,
GSVIVG01012682001, GSVIVG01012855001, GSVIVG01012856001, GSVIVG01012880001, GSVIVG01013077001, GSVIVG01013118001, GSVIVG01013360001, GSVIVG01013375001, GSVIVG01013475001, GSVIVG01013476001, GSVIVG01013550001, GSVIVG01013738001, GSVIVG01014048001, GSVIVG01014065001, GSVIVG01014221001, GSVIVG01014224001, GSVIVG01014229001, GSVIVG01014277001, GSVIVG01014492001, GSVIVG01014540001, GSVIVG01014732001, GSVIVG01014836001, GSVIVG01015077001, GSVIVG01015141001, GSVIVG01015152001,
GSVIVG01015162001, GSVIVG01015332001, GSVIVG01015357001, GSVIVG01015467001, GSVIVG01015468001, GSVIVG01015589001, GSVIVG01015654001, GSVIVG01015972001, GSVIVG01016048001, GSVIVG01016191001, GSVIVG01016560001, GSVIVG01016568001, GSVIVG01016648001, GSVIVG01016661001, GSVIVG01016729001, GSVIVG01016880001, GSVIVG01016971001, GSVIVG01016999001, GSVIVG01017018001, GSVIVG01017020001, GSVIVG01017026001, GSVIVG01017041001, GSVIVG01017218001, GSVIVG01017330001, GSVIVG01017497001,
GSVIVG01017581001, GSVIVG01017843001, GSVIVG01017859001, GSVIVG01017873001, GSVIVG01017879001, GSVIVG01018093001, GSVIVG01018190001, GSVIVG01018481001, GSVIVG01018513001, GSVIVG01018537001, GSVIVG01018622001, GSVIVG01018696001, GSVIVG01018844001, GSVIVG01018969001, GSVIVG01018970001, GSVIVG01019045001, GSVIVG01019419001, GSVIVG01019511001, GSVIVG01019513001, GSVIVG01019603001, GSVIVG01020055001, GSVIVG01020351001, GSVIVG01020354001, GSVIVG01020430001, GSVIVG01020559001,
GSVIVG01020571001, GSVIVG01020744001, GSVIVG01020783001, GSVIVG01020820001, GSVIVG01020824001, GSVIVG01020839001, GSVIVG01020930001, GSVIVG01020936001, GSVIVG01021074001, GSVIVG01021096001, GSVIVG01021135001, GSVIVG01021139001, GSVIVG01021353001, GSVIVG01021435001, GSVIVG01021726001, GSVIVG01021829001, GSVIVG01022144001, GSVIVG01022153001, GSVIVG01022172001, GSVIVG01022175001, GSVIVG01022178001, GSVIVG01022181001, GSVIVG01022216001, GSVIVG01022304001, GSVIVG01022305001,
GSVIVG01022890001, GSVIVG01022912001, GSVIVG01023051001, GSVIVG01023081001, GSVIVG01023159001, GSVIVG01023658001, GSVIVG01023886001, GSVIVG01023949001, GSVIVG01024012001, GSVIVG01024068001, GSVIVG01024077001, GSVIVG01024202001, GSVIVG01024216001, GSVIVG01024257001, GSVIVG01024338001, GSVIVG01024467001, GSVIVG01024509001, GSVIVG01024852001, GSVIVG01024958001, GSVIVG01024976001, GSVIVG01025029001, GSVIVG01025087001, GSVIVG01025204001, GSVIVG01025496001, GSVIVG01025559001,
GSVIVG01025592001, GSVIVG01025653001, GSVIVG01025709001, GSVIVG01025897001, GSVIVG01025898001, GSVIVG01026454001, GSVIVG01026508001, GSVIVG01026584001, GSVIVG01026683001, GSVIVG01026965001, GSVIVG01027086001, GSVIVG01027569001, GSVIVG01027632001, GSVIVG01027751001, GSVIVG01027809001, GSVIVG01028192001, GSVIVG01028424001, GSVIVG01028449001, GSVIVG01028585001, GSVIVG01028601001, GSVIVG01028682001, GSVIVG01028889001, GSVIVG01028899001, GSVIVG01028911001, GSVIVG01029129001,
GSVIVG01029241001, GSVIVG01029265001, GSVIVG01029273001, GSVIVG01029294001, GSVIVG01029590001, GSVIVG01029773001, GSVIVG01029870001, GSVIVG01029920001, GSVIVG01029945001, GSVIVG01030086001, GSVIVG01030365001, GSVIVG01030378001, GSVIVG01030436001, GSVIVG01030481001, GSVIVG01030533001, GSVIVG01030606001, GSVIVG01030615001, GSVIVG01030616001, GSVIVG01030917001, GSVIVG01030918001, GSVIVG01031016001, GSVIVG01031124001, GSVIVG01031187001, GSVIVG01031202001, GSVIVG01031233001,
GSVIVG01031254001, GSVIVG01031398001, GSVIVG01031472001, GSVIVG01031605001, GSVIVG01031662001, GSVIVG01031692001, GSVIVG01031814001, GSVIVG01032233001, GSVIVG01032578001, GSVIVG01032714001, GSVIVG01032811001, GSVIVG01032938001, GSVIVG01032976001, GSVIVG01032979001, GSVIVG01033314001, GSVIVG01033375001, GSVIVG01033452001, GSVIVG01033492001, GSVIVG01033527001, GSVIVG01033646001, GSVIVG01033946001, GSVIVG01033978001, GSVIVG01034176001, GSVIVG01034303001, GSVIVG01034326001,
GSVIVG01034525001, GSVIVG01034542001, GSVIVG01034595001, GSVIVG01034664001, GSVIVG01034945001, GSVIVG01034995001, GSVIVG01035112001, GSVIVG01035186001, GSVIVG01035343001, GSVIVG01035396001, GSVIVG01035435001, GSVIVG01035561001, GSVIVG01035728001, GSVIVG01035864001, GSVIVG01036005001, GSVIVG01036139001, GSVIVG01036151001, GSVIVG01036177001, GSVIVG01036582001, GSVIVG01036602001, GSVIVG01036822001, GSVIVG01036884001, GSVIVG01036980001, GSVIVG01037026001, GSVIVG01037494001,
GSVIVG01037560001, GSVIVG01037590001, GSVIVG01038102001, GSVIVG01038139001, GSVIVG01038223001, GSVIVG01038229001, GSVIVG01038356001, GSVIVG01038647001, GSVIVG01038760001
